MapMan bin: Cytoskeleton organisation > microtubular network > microtubule dynamics > microtubule (MT) plus-end-tracking > MT plus-end-tracking protein (SPR1)
Species: Oropetium thomaeum
Database: MapMan bin assignment (PLAZA 5.0)
Identifier: 20.1.5.1.3
Parent bin: Cytoskeleton organisation > microtubular network > microtubule dynamics > microtubule (MT) plus-end-tracking

Genes assigned to this bin (4):
Ot_Chr4_g25108, Ot_Chr6_gn36981, Ot_Chr10_g25589, Ot_Chr10_gn30245
